# protease mediated signaling via protease-activated receptor 4

Organism: Pan paniscus
Source: Rat Genome Database Pathway Ontology annotations
Evidence codes: ISO sequence orthology

Protease-activated receptor 4 (PAR4/F2RL3) is primarily a target of coagulation factor 2, thrombin, but other proteases can prompt or disarm it. PAR4 signaling plays important roles in the inflammatory response.

Genes annotated directly (2):
- F2 (coagulation factor II, thrombin): ISO PMID:27126649
- F2RL3 (F2R like thrombin or trypsin receptor 3): ISO PMID:27126649

Identifier: PW:0002609
Parent terms: is a protease mediated signaling pathway
